Organism: Schleiferia thermophila. Proteins placed by automatic annotation (unreviewed entries).

Sub-pathway: 3-deoxy-D-manno-octulosonate from D-ribulose 5-phosphate
Step 2 of 3: 3-deoxy-8-phosphooctulonate synthase (EC 2.5.1.55). Genes: DES35_10631 (A0A368ZY12)
  D-arabinose 5-phosphate + phosphoenolpyruvate + H2O = 3-deoxy-alpha-D-manno-2-octulosonate-8-phosphate + phosphate [RHEA:14053]

Pathway: 3-deoxy-D-manno-octulosonate biosynthesis (carbohydrate biosynthesis) in Schleiferia thermophila.
